# DCAF12L2
Organism: Homo sapiens

Predicted complexes listed under this subunit:
DCAF12L1, DCAF12L2 [hu.MAP2, hu.MAP3]